Organism: Chloracidobacterium thermophilum B. Proteins placed by automatic annotation (unreviewed entries).

Sub-pathway: L-valine from pyruvate
Step 4 of 4: branched-chain-amino-acid transaminase (EC 2.6.1.42). Genes: ilvE (Cabther_A0668, G2LFM4)
  L-isoleucine + 2-oxoglutarate = (S)-3-methyl-2-oxopentanoate + L-glutamate [RHEA:24801]
  L-leucine + 2-oxoglutarate = 4-methyl-2-oxopentanoate + L-glutamate [RHEA:18321]
  L-valine + 2-oxoglutarate = 3-methyl-2-oxobutanoate + L-glutamate [RHEA:24813]
Step 4 of 4: branched-chain-amino-acid transaminase (EC 2.6.1.42). Genes: ilvE (Cabther_A1998, G2LIX5)
  L-valine + 2-oxoglutarate = 3-methyl-2-oxobutanoate + L-glutamate [RHEA:24813]
  L-leucine + 2-oxoglutarate = 4-methyl-2-oxopentanoate + L-glutamate [RHEA:18321]
  L-isoleucine + 2-oxoglutarate = (S)-3-methyl-2-oxopentanoate + L-glutamate [RHEA:24801]

Pathway: L-valine biosynthesis (amino-acid biosynthesis) in Chloracidobacterium thermophilum B.
